Terpenoid backbone biosynthesis in Delftia sp. (strain Cs1-4)
Subsystem of Path2Models BMID000000141343, a genome-scale metabolic model of Delftia sp. (strain Cs1-4). It holds 20 reactions and 33 genes.
The model assigns no subsystems; reactions are grouped by the KEGG pathway of their KEGG reaction, so a group may be only a fragment of its pathway. Arrows are two-way because the pipeline did not curate directions.

1. Acetyl-CoA:acetyl-CoA C-acetyltransferase, EC 2.3.1.16, 2.3.1.9
   CoA + acetoacetyl-CoA(4-) ⇌ 2 acetyl-CoA(4-)  (intracellular)
   Genes: DelCs14_0027 or DelCs14_0195 or DelCs14_0604 or DelCs14_2037 or DelCs14_2207 or DelCs14_3198 or DelCs14_3455 or DelCs14_3717 or DelCs14_5118

2. 1-Deoxy-D-xylulose-5-phosphate pyruvate-lyase (carboxylating), EC 2.2.1.7
   H(+) + pyruvate + D-glyceraldehyde 3-phosphate ⇌ CO(2) + 1-deoxy-D-xylulose 5-phosphate(2-)  (intracellular)
   Genes: DelCs14_4446 or MetaCyc_GH2F_4520_MONOMER or MetaCyc_GH2F_5893_MONOMER

3. 1-Deoxy-D-xylulose-5-phosphate isomeroreductase, EC 1.1.1.267
   H(+) + NADPH + 1-deoxy-D-xylulose 5-phosphate(2-) ⇌ 2-C-methyl-D-erythritol 4-phosphate(2-) + NADP(+)  (intracellular)
   Genes: DelCs14_1909 or MetaCyc_GH2F_1937_MONOMER

4. CTP: 2-C-Methyl-D-erythritol 4-phosphate cytidylyltransferase, EC 2.7.7.60
   H(+) + diphosphate(3-) + 4-CDP-2-C-methyl-D-erythritol(2-) ⇌ H(+) + 2-C-methyl-D-erythritol 4-phosphate(2-) + CTP(3-)  (intracellular)
   Genes: DelCs14_3898 or MetaCyc_GH2F_3960_MONOMER

5. dimethyallyl diphosphate:NADP+ oxidoreductase, EC 1.17.1.2
   Dimethylallyl diphosphate + H2O + NADP(+) ⇌ H(+) + NADPH + 1-hydroxy-2-methyl-2-(E)-butenyl 4-diphosphate  (intracellular)
   Genes: DelCs14_4738 or MetaCyc_GH2F_4817_MONOMER

6. (E)-4-hydroxy-3-methylbut-2-en-1-yl-diphosphate:oxidized ferredoxin oxidoreductase (hydrating), EC 1.17.7.1
   H(+) + 2-C-methyl-D-erythritol 2,4-cyclic diphosphate(2-) + 2 reduced ferredoxin ⇌ 2 oxidized ferredoxin + H2O + 1-hydroxy-2-methyl-2-(E)-butenyl 4-diphosphate  (intracellular)
   Genes: DelCs14_1596 or MetaCyc_GH2F_1621_MONOMER

7. R08210, EC 1.17.1.2
   Dimethylallyl diphosphate + H2O + NAD(+) ⇌ H(+) + NADH(2-) + 1-hydroxy-2-methyl-2-(E)-butenyl 4-diphosphate  (intracellular)
   Genes: DelCs14_4738

8. isopentenyl-diphosphate:NAD(P)+ oxidoreductase, EC 1.17.1.2
   H2O + NADP(+) + Isopentenyl diphosphate ⇌ H(+) + NADPH + 1-hydroxy-2-methyl-2-(E)-butenyl 4-diphosphate  (intracellular)
   Genes: DelCs14_4738 or MetaCyc_GH2F_4817_MONOMER

9. isopentenyl-diphosphate:NAD+ oxidoreductase, EC 1.17.1.2
   H2O + NAD(+) + Isopentenyl diphosphate ⇌ H(+) + NADH(2-) + 1-hydroxy-2-methyl-2-(E)-butenyl 4-diphosphate  (intracellular)
   Genes: DelCs14_4738

10. (R)-Mevalonate:NAD+ oxidoreductase (CoA-acetylating), EC 1.1.1.88
   2 H(+) + 2 NADH(2-) + (3S)-3-hydroxy-3-methylglutaryl-CoA(5-) ⇌ CoA + (R)-mevalonate + 2 NAD(+)  (intracellular)
   Genes: DelCs14_0293 or MetaCyc_GH2F_293_MONOMER

11. (R)-Mevalonate:NADP+ oxidoreductase (CoA acylating), EC 1.1.1.34
   2 H(+) + (3S)-3-hydroxy-3-methylglutaryl-CoA(5-) + 2 NADPH ⇌ CoA + (R)-mevalonate + 2 NADP(+)  (intracellular)
   Genes: DelCs14_0293

12. ATP:4-(Cytidine 5'-diphospho)-2-C-methyl-D-erythritol 2-phosphotransferase, EC 2.7.1.148
   H(+) + 4-CDP-2-C-methyl-D-erythritol 2-phosphate + ADP ⇌ 4-CDP-2-C-methyl-D-erythritol(2-) + ATP  (intracellular)
   Genes: DelCs14_1178 or MetaCyc_GH2F_1197_MONOMER

13. 2-Phospho-4-(cytidine 5'-diphospho)-2-C-methyl-D-erythritol CMP-lyase (cyclizing), EC 4.6.1.12
   4-CDP-2-C-methyl-D-erythritol 2-phosphate ⇌ 2-C-methyl-D-erythritol 2,4-cyclic diphosphate(2-) + CMP  (intracellular)
   Genes: DelCs14_3897 or MetaCyc_GH2F_3959_MONOMER

14. CAAX protease, EC 3.4.22.-, 3.4.24.84
   H2O + S-Farnesyl protein ⇌ a peptide + Protein C-terminal S-farnesyl-L-cysteine  (intracellular)
   Genes: DelCs14_1274

15. Isopentenyl-diphosphate delta3-delta2-isomerase, EC 5.3.3.2
   Dimethylallyl diphosphate ⇌ Isopentenyl diphosphate  (intracellular)

16. GPPSYN-RXN, EC 2.5.1.1, 2.5.1.10, 2.5.1.29
   Dimethylallyl diphosphate + Isopentenyl diphosphate ⇌ Geranyl diphosphate + diphosphate(3-)  (intracellular)
   Genes: DelCs14_4447

17. Geranyl-diphosphate:isopentenyl-diphosphate geranyltrans-transferase, EC 2.5.1.1, 2.5.1.10, 2.5.1.29
   Geranyl diphosphate + Isopentenyl diphosphate ⇌ diphosphate(3-) + Farnesyl diphosphate  (intracellular)
   Genes: DelCs14_4447 or MetaCyc_GH2F_4521_MONOMER

18. (2E,6E)-farnesyl-diphosphate:isopentenyl-diphosphate cistransferase (adding 8 isopentenyl units), EC 2.5.1.31
   Farnesyl diphosphate + 8 Isopentenyl diphosphate ⇌ 8 diphosphate(3-) + Undecaprenyl diphosphate  (intracellular)
   Genes: DelCs14_1907 or MetaCyc_GH2F_1935_MONOMER

19. (2E,6E)-farnesyl-diphosphate:isopentenyl-diphosphate farnesyltranstransferase (adding 5 isopentenyl units), EC 2.5.1.90
   Farnesyl diphosphate + 5 Isopentenyl diphosphate ⇌ 5 diphosphate(3-) + all-trans-Octaprenyl diphosphate  (intracellular)
   Genes: DelCs14_1123

20. (2E,6E)-farnesyl-diphosphate:isopentenyl-diphosphate farnesyltranstransferase (adding 4 isopentenyl units), EC 2.5.1.30
   Farnesyl diphosphate + 4 Isopentenyl diphosphate ⇌ 4 diphosphate(3-) + all-trans-Heptaprenyl diphosphate  (intracellular)
   Genes: MetaCyc_GH2F_1141_MONOMER

Genes: DelCs14_0027, DelCs14_0195, DelCs14_0604, DelCs14_2037, DelCs14_2207, DelCs14_3198, DelCs14_3455, DelCs14_3717, DelCs14_5118, DelCs14_4446, MetaCyc_GH2F_4520_MONOMER, MetaCyc_GH2F_5893_MONOMER, DelCs14_1909, MetaCyc_GH2F_1937_MONOMER, DelCs14_3898, MetaCyc_GH2F_3960_MONOMER, DelCs14_1178, MetaCyc_GH2F_1197_MONOMER, DelCs14_3897, MetaCyc_GH2F_3959_MONOMER, DelCs14_1596, MetaCyc_GH2F_1621_MONOMER, DelCs14_0293, MetaCyc_GH2F_293_MONOMER, DelCs14_4738, MetaCyc_GH2F_4817_MONOMER, DelCs14_4447, MetaCyc_GH2F_4521_MONOMER, DelCs14_1907, MetaCyc_GH2F_1935_MONOMER, DelCs14_1123, DelCs14_1274, MetaCyc_GH2F_1141_MONOMER